Bacterial cellulose biosynthesis in Methylobacterium radiodurans

Class: Glycan metabolism. Proteins placed by automatic annotation (unreviewed entries).

Member: cellulose synthase (UDP-forming) (EC 2.4.1.12). Genes: bcsA (DK427_00500, A0A2U8VLI1)
  [(1->4)-beta-D-glucosyl](n) + UDP-alpha-D-glucose = [(1->4)-beta-D-glucosyl](n+1) + UDP + H(+) [RHEA:19929]
Other members. Genes: DK427_00495 (A0A2U8VL82)
